Pathway: Wnt signaling pathway - Vidua macroura (Pin-tailed whydah)
KEGG pathway vmc04310
Organism: Vidua macroura (Pin-tailed whydah) (Eukaryotes > Animals > Birds > Passeriformes)
The steps and any description are KEGG's general ones. This genome's genes are matched to them by orthology.
Only part of this genome's gene assignments is listed here.
Class: Environmental Information Processing > Signal transduction

## Interactions and regulation (reference wiring, genes placed by orthology)
RSPO2/RSPO3/RSPO4 is linked to LGR4/LGR5/LGR6 (relation type not given).
RSPO2/RSPO3/RSPO4 inhibits RNF43 and ZNRF3.
ZNRF3 inhibits FZD2 group (FZD2, FZD3, FZD4, FZD5, FZD8, FZD6, FZD7, FZD1, FZD10, FZD9).
FZD2 group acts indirectly on DVL3/DVL1.
DVL3/DVL1 inhibits GSK3B.
GSK3B binds 128809776 [FRAT2].
GSK3B inhibits CTNNB1 by phosphorylation.
128809776 [FRAT2] binds DVL3/DVL1.
CTNNB1 activates TCF7.
TCF7 induces expression of MYC, JUN, CCND1/CCND2/CCND3 and PPARD.
RNF43 inhibits FZD2 group.
NOTUM inhibits WNT2 group (WNT2, WNT2B, WNT4, WNT5B, WNT5A, WNT6, WNT10A, WNT11, WNT16, WNT1, 128814574 [WNT11]).
WNT2 group activates FZD2 group and LRP6/LRP5.
LRP6/LRP5 binds FZD2 group.
SFRP1 group (SFRP1, SFRP2, FRZB, SFRP4) inhibits WNT2 group and FZD2 group.
PRKACB binds PSEN1.
PRKACB inhibits GSK3B.
PRKACB phosphorylates CTNNB1.
PSEN1 activates CTNNB1.
CSNK1A1 binds AXIN1/AXIN2 and CTNNB1.
AXIN1/AXIN2 binds DVL3/DVL1, GSK3B, APC2/APC and CTNNB1.
APC2/APC binds CTNNB1 and DVL3/DVL1.
MAP3K7 phosphorylates NLK.
NLK inhibits TCF7 by phosphorylation.
EP300/CREBBP binds TCF7.
DKK2/DKK1 inhibits LRP6/LRP5.
SOST inhibits LRP6/LRP5.
BAMBI activates LRP6/LRP5 and FZD2 group by binding.
BAMBI activates DVL3/DVL1.
APCDD1L/APCDD1 inhibits WNT2 group and LRP6/LRP5.
NKD1 activates DVL3/DVL1.
NKD1 inhibits DVL3/DVL1.
DVL3/DVL1 acts indirectly on RAC1.
DVL3/DVL1 binds VANGL1/VANGL2 and PRICKLE1/PRICKLE2.
PRICKLE1/PRICKLE2 binds VANGL1/VANGL2.
RAC1 activates MAPK10/MAPK8/MAPK9.
APC2/APC binds SKP1.
SIAH1 binds CACYBP and CTNNB1.
CACYBP binds SKP1.
BTRC/FBXW11 ubiquitinates CTNNB1.
BTRC/FBXW11 binds SKP1.
SKP1 binds CUL1.
CUL1 binds RBX1.
128809880 [SOX17] inhibits TCF7.
CTBP1/CTBP2/128814815 [CTBP] inhibits TCF7.
CTNND2 inhibits TCF7.
RHOA acts indirectly on MAPK10/MAPK8/MAPK9.
RHOA dissociates from DAAM2/DAAM1.
RHOA activates ROCK2.
DAAM2/DAAM1 binds DVL3/DVL1.
WNT11/128814574 [WNT11] activates FZD2 group.
FZD2 group binds GPC4, ROR1/ROR2 and RYK.
INVS binds DVL3/DVL1.
WNT5B/WNT5A activates FZD2 group.
FZD2 group acts indirectly on PLCB1/PLCB4/PLCB2.
PLCB1/PLCB4/PLCB2 is linked to CAMK2D group (CAMK2D, CAMK2G, CAMK2A, CAMK2B), PPP3CA group (PPP3CA, PPP3CB, PPP3CC, PPP3R1) and PRKCA/PRKCB via Calcium cation.
PPP3CA group dephosphorylates NFATC1/NFATC2/NFATC3.

## Genes
WNT2 (128807398): wingless-type MMTV integration site family, member 2 [K00182]
WNT2B (128818772): wingless-type MMTV integration site family, member 2 [K00182]
WNT4 (128818394): wingless-type MMTV integration site family, member 4 [K00408]
WNT5B (128807781): wingless-type MMTV integration site family, member 5 [K00444]
WNT5A (128814032): wingless-type MMTV integration site family, member 5 [K00444]
WNT6 (128809813): wingless-type MMTV integration site family, member 6 [K00445]
WNT10A (128809812): wingless-type MMTV integration site family, member 10 [K01357]
WNT11 (128803381): wingless-type MMTV integration site family, member 11 [K01384]
128814574: wingless-type MMTV integration site family, member 11 [K01384]
WNT16 (128807927): wingless-type MMTV integration site family, member 16 [K01558]
APC2 (128819288): adenomatosis polyposis coli protein [K02085]
APC (128821440): adenomatosis polyposis coli protein [K02085]
CTNNB1 (128805620): catenin beta 1 [K02105]
AXIN1 (128815312): axin 1 [K02157]
DKK2 (128806803): dickkopf 1/2/4 [K02165]
DKK1 (128810962): dickkopf 1/2/4 [K02165]
SFRP1 (128820229): secreted frizzled-related protein 1 [K02166]
SFRP2 (128806909): secreted frizzled-related protein 2 [K02176]
SFRP4 (128808136): secreted frizzled-related protein 4 [K02185]
FZD2 (128819850): frizzled 2 [K02235]
FZD3 (128820836): frizzled 3 [K02329]
DVL3 (128811929): segment polarity protein dishevelled [K02353]
DVL1 (128818227): segment polarity protein dishevelled [K02353]
FZD4 (128803724): frizzled 4 [K02354]
FZD5 (128810237): frizzled 5/8 [K02375]
FZD8 (128817069): frizzled 5/8 [K02375]
FZD6 (128807074): frizzled 6 [K02376]
FZD7 (128810187): frizzled 1/7 [K02432]
FZD1 (128811358): frizzled 1/7 [K02432]
TCF7 (128814774): transcription factor 7 [K02620]
PRKCA (128816758): classical protein kinase C alpha type [K02677; EC 2.7.11.13]
FZD10 (128816454): frizzled 9/10 [K02842]
FZD9 (128817475): frizzled 9/10 [K02842]
LRP6 (128807477): low density lipoprotein receptor-related protein 5/6 [K03068]
LRP5 (128808743): low density lipoprotein receptor-related protein 5/6 [K03068]
GSK3B (128803840): glycogen synthase kinase 3 beta [K03083; EC 2.7.11.26]
SKP1 (128814783): S-phase kinase-associated protein 1 [K03094]
128809776: frequently rearranged in advanced T-cell lymphomas 2 [K03096]
WNT1 (128822824): wingless-type MMTV integration site family, member 1 [K03209]
NKD1 (128813020): naked cuticle [K03213]
CUL1 (128804854): cullin 1 [K03347]
BTRC (128810995): F-box and WD-40 domain protein 1/11 [K03362]
FBXW11 (128814741): F-box and WD-40 domain protein 1/11 [K03362]
RBX1 (128808184): E3 ubiquitin-protein ligase RBX1 [K03868; EC 2.3.2.32]
LGR5 (128807885): leucine-rich repeat-containing G protein-coupled receptor 5 [K04308]
LGR4 (128808765): leucine-rich repeat-containing G protein-coupled receptor 4 [K04309]
PRKACB (128811337): protein kinase A [K04345; EC 2.7.11.11]
PPP3CA (128806434): serine/threonine-protein phosphatase 2B catalytic subunit [K04348; EC 3.1.3.16]
PPP3CB (128811051): serine/threonine-protein phosphatase 2B catalytic subunit [K04348; EC 3.1.3.16]
PPP3CC (128820141): serine/threonine-protein phosphatase 2B catalytic subunit [K04348; EC 3.1.3.16]
MYC (128818381): Myc proto-oncogene protein [K04377]
AXIN2 (128816993): axin 2 [K04385]
RAC1 (128815248): Ras-related C3 botulinum toxin substrate 1 [K04392]
MAP3K7 (128804804): mitogen-activated protein kinase kinase kinase 7 [K04427; EC 2.7.11.25]
MAPK10 (128806485): mitogen-activated protein kinase 8/9/10 (c-Jun N-terminal kinase) [K04440; EC 2.7.11.24]
MAPK8 (128810566): mitogen-activated protein kinase 8/9/10 (c-Jun N-terminal kinase) [K04440; EC 2.7.11.24]
MAPK9 (128814666): mitogen-activated protein kinase 8/9/10 (c-Jun N-terminal kinase) [K04440; EC 2.7.11.24]
NFATC1 (128809362): nuclear factor of activated T-cells, cytoplasmic 1 [K04446]
JUN (128811247): transcription factor AP-1 [K04448]
NLK (128817109): nemo like kinase [K04468; EC 2.7.11.24]
128809880: transcription factor SOX-17-like [K04495]
CTBP1 (128805965): C-terminal binding protein [K04496; EC 1.1.1.428]
CTBP2 (128810447): C-terminal binding protein [K04496; EC 1.1.1.428]
128814815: C-terminal binding protein [K04496; EC 1.1.1.428]
EP300 (128808177): E1A/CREB-binding protein [K04498; EC 2.3.1.48]
CREBBP (128815286): E1A/CREB-binding protein [K04498; EC 2.3.1.48]
CCND1 (128809506): G1/S-specific cyclin-D1 [K04503]
PPARD (128818626): peroxisome proliferator-activated receptor delta [K04504]
PSEN1 (128809397): presenilin 1 [K04505; EC 3.4.23.-]
SIAH1 (128812769): E3 ubiquitin-protein ligase SIAH1 [K04506; EC 2.3.2.27]
CACYBP (128811303): calcyclin binding protein [K04507]
VANGL1 (128803078): vang-like [K04510]
VANGL2 (128820502): vang-like [K04510]
PRICKLE1 (128808035): prickle [K04511]
PRICKLE2 (128814121): prickle [K04511]
DAAM2 (128805281): dishevelled associated activator of morphogenesis [K04512]
DAAM1 (128809187): dishevelled associated activator of morphogenesis [K04512]
RHOA (128813882): Ras homolog gene family, member A [K04513]
CAMK2D (128805997): calcium/calmodulin-dependent protein kinase (CaM kinase) II [K04515; EC 2.7.11.17]
CAMK2G (128810524): calcium/calmodulin-dependent protein kinase (CaM kinase) II [K04515; EC 2.7.11.17]
CAMK2A (128814735): calcium/calmodulin-dependent protein kinase (CaM kinase) II [K04515; EC 2.7.11.17]
CAMK2B (128820037): calcium/calmodulin-dependent protein kinase (CaM kinase) II [K04515; EC 2.7.11.17]
CELSR1 (128807838): cadherin EGF LAG seven-pass G-type receptor 1 [K04600]
CELSR2 (128818508): cadherin EGF LAG seven-pass G-type receptor 2 [K04601]
CELSR3 (128813840): cadherin EGF LAG seven-pass G-type receptor 3 [K04602]
ROR1 (128811688): receptor tyrosine kinase-like orphan receptor 1 [K05122; EC 2.7.10.1]
ROR2 (128822599): receptor tyrosine kinase-like orphan receptor 2 [K05123; EC 2.7.10.1]
RYK (128812305): RYK receptor-like tyrosine kinase [K05128; EC 2.7.10.1]
PLCB1 (128804471): phosphatidylinositol phospholipase C, beta [K05858; EC 3.1.4.11]
PLCB4 (128804472): phosphatidylinositol phospholipase C, beta [K05858; EC 3.1.4.11]
PLCB2 (128808622): phosphatidylinositol phospholipase C, beta [K05858; EC 3.1.4.11]
PPP3R1 (128805468): serine/threonine-protein phosphatase 2B regulatory subunit [K06268]
GPC4 (128814504): glypican 4 [K08110]
LGR6 (128818793): leucine-rich repeat-containing G protein-coupled receptor 6 [K08399]
CSNK1A1 (128814693): casein kinase 1, alpha [K08957; EC 2.7.11.1]
CCND2 (128807548): G1/S-specific cyclin-D2 [K10151]
CCND3 (128818567): G1/S-specific cyclin-D3 [K10152]
BAMBI (128818300): BMP and activin membrane-bound inhibitor [K10162]
RNF43 (128817299): E3 ubiquitin-protein ligase RNF43 [K15694; EC 2.3.2.27]
ZNRF3 (128816222): E3 ubiquitin-protein ligase ZNRF3 [K16273; EC 2.3.2.27]
SOST (128819782): sclerostin [K16834]
NFATC2 (128815991): nuclear factor of activated T-cells, cytoplasmic 2 [K17332]
NFATC3 (128812715): nuclear factor of activated T-cells, cytoplasmic 3 [K17333]
ROCK2 (128804469): Rho-associated protein kinase 2 [K17388; EC 2.7.11.39]
INVS (128821326): inversin [K19626]
PRKCB (128815528): classical protein kinase C beta type [K19662; EC 2.7.11.13]
NOTUM (128816769): O-palmitoleoyl-L-serine hydrolase [K19882; EC 3.1.1.98]
ANKRD6 (128805547): ankyrin repeat domain-containing protein 6 [K21435]
CCN4 (128815734): CCN family member 4 [K22471]
RSPO2 (128808128): R-spondin 2 [K23097]
RSPO3 (128805060): R-spondin 3 [K23098]
RSPO4 (128816038): R-spondin 4 [K23099]
CBY1 (128807960): protein chibby 1 [K23402]
CTNND2 (128822104): catenin delta-2 [K23491]
SMAD3 (128813215): mothers against decapentaplegic homolog 3 [K23605]
FRZB (128810336): secreted frizzled-related protein 3 [K25481]
CCDC88C (128808347): protein Daple [K25811]
APCDD1L (128815686): protein APCDD1 [K25812]
APCDD1 (128822754): protein APCDD1 [K25812]
